Organism: Thermochromatium tepidum ATCC 43061, genome GCF_009664085.1 (Gammaproteobacteria); 4 of 4 orthologous groups of one pathway present.

- SerA, Phosphoglycerate dehydrogenase (COG0111; EC 1.1.1.95): E6P07_RS07685 (WP_153975066.1, 389 aa)
  (2R)-3-phosphoglycerate + NAD(+) = 3-phosphooxypyruvate + NADH + H(+)
- SerC, Phosphoserine aminotransferase (COG1932; EC 2.6.1.52): E6P07_RS00390 (WP_153973785.1, 360 aa), E6P07_RS05815 (WP_153974740.1, 369 aa)
  (1) O-phospho-L-serine + 2-oxoglutarate = 3-phosphooxypyruvate + L-glutamate. (2) 4-(phosphooxy)-L-threonine + 2-oxoglutarate = (R)-3-hydroxy-2-oxo-4-phosphooxybutanoate + L-glutamate
- SerB, Phosphoserine phosphatase (COG0560; EC 3.1.3.3): E6P07_RS10390 (WP_153975543.1, 222 aa), E6P07_RS10570 (WP_153975567.1, 404 aa)
  (1) O-phospho-L-serine + H2O = L-serine + phosphate. (2) O-phospho-D-serine + H2O = D-serine + phosphate
- GlyA, Glycine/serine hydroxymethyltransferase (COG0112; EC 2.1.2.1): E6P07_RS01625 (WP_153974001.1, 418 aa)
  (6R)-5,10-methylene-5,6,7,8-tetrahydrofolate + glycine + H2O = (6S)-5,6,7,8-tetrahydrofolate + L-serine

Pathway or system: Serine biosynthesis.
